Target: Slc25a17
Organism: Mus musculus (translated from human by orthology)
Identifier: O70579
Protein name: Peroxisomal membrane protein PMP34

Regulation collected from pathway and interaction resources:
Binding partners, no direction known: Pex19 [HINT, HPRD, IntAct, Lit-BM-17, SPIKE; PMID 10704444, 11402059, 14709540, 16189514]